Organism: Glycine max
Source: MapMan bin assignment (MapMan store resource 533)

Genes assigned to this bin (10):
- LOC100793500 (chorismate mutase 3, chloroplastic)
- LOC100797299 (chorismate mutase 1, chloroplastic)
- LOC100782140 (chorismate mutase 1, chloroplastic)
- LOC100808361 (chorismate mutase, chloroplastic-like)
- LOC100791095 (chorismate mutase 2)
- glyma.02g113000
- LOC100780534 (chorismate mutase 3, chloroplastic)
- LOC100793028 (chorismate mutase 1, chloroplastic)
- LOC100779968 (chorismate mutase 2)
- LOC100791341 (chorismate mutase 2)

MapMan bin: Amino acid metabolism > shikimate group amino acid biosynthesis > phenylalanine and tyrosine > chorismate mutase
Identifier: 4.5.2.1
Parent bin: Amino acid metabolism > shikimate group amino acid biosynthesis > phenylalanine and tyrosine
